Organism: Candidatus Sulfidibacterium hydrothermale, genome GCF_020149915.1 (Bacteroidota); 8 of 10 orthologous groups of one pathway present.

- AcoB, Pyruvate/2-oxoglutarate/acetoin dehydrogenase complex, dehydrogenase (E1) component, beta subunit (COG0022; EC 1.2.4.1): LA303_RS08190 (WP_240524793.1, 804 aa)
  N(6)-[(R)-lipoyl]-L-lysyl-[protein] + pyruvate + H(+) = N(6)-[(R)-S(8)-acetyldihydrolipoyl]-L-lysyl-[protein] + CO2
- AceF, Pyruvate/2-oxoglutarate dehydrogenase complex, dihydrolipoamide acyltransferase (E2) component (COG0508; EC 2.3.1.12): LA303_RS05775 (WP_240526975.1, 434 aa), LA303_RS11840 (WP_240525591.1, 429 aa)
  N(6)-[(R)-dihydrolipoyl]-L-lysyl-[protein] + acetyl-CoA = N(6)-[(R)-S(8)-acetyldihydrolipoyl]-L-lysyl-[protein] + CoA
- PorA, Pyruvate:ferredoxin oxidoreductase or related 2-oxoacid:ferredoxin oxidoreductase, alpha subunit (COG0674; EC 1.2.7.1): LA303_RS02700 (WP_240526399.1, 1181 aa), LA303_RS03210 (WP_240526494.1, 615 aa), LA303_RS06150 (WP_240527043.1, 361 aa)
  2 oxidized [2Fe-2S]-[ferredoxin] + pyruvate + CoA = 2 reduced [2Fe-2S]-[ferredoxin] + acetyl-CoA + CO2 + H(+)
- PorB, Pyruvate:ferredoxin oxidoreductase or related 2-oxoacid:ferredoxin oxidoreductase, beta subunit (COG1013; EC 1.2.7.1): LA303_RS02700 (WP_240526399.1, 1181 aa), LA303_RS03205 (WP_240526493.1, 347 aa), LA303_RS06145 (WP_262901580.1, 262 aa)
  2 oxidized [2Fe-2S]-[ferredoxin] + pyruvate + CoA = 2 reduced [2Fe-2S]-[ferredoxin] + acetyl-CoA + CO2 + H(+)
- PorG, Pyruvate:ferredoxin oxidoreductase or related 2-oxoacid:ferredoxin oxidoreductase, gamma subunit (COG1014; EC 1.2.7.1): LA303_RS02700 (WP_240526399.1, 1181 aa), LA303_RS03210 (WP_240526494.1, 615 aa), LA303_RS03520 (WP_240526553.1, 194 aa), LA303_RS06140 (WP_240527042.1, 184 aa)
  2 oxidized [2Fe-2S]-[ferredoxin] + pyruvate + CoA = 2 reduced [2Fe-2S]-[ferredoxin] + acetyl-CoA + CO2 + H(+)
- AcoA, TPP-dependent pyruvate or acetoin dehydrogenase subunit alpha (COG1071; EC 1.2.4.1): LA303_RS08190 (WP_240524793.1, 804 aa)
  N(6)-[(R)-lipoyl]-L-lysyl-[protein] + pyruvate + H(+) = N(6)-[(R)-S(8)-acetyldihydrolipoyl]-L-lysyl-[protein] + CO2
- PorD, Pyruvate:ferredoxin oxidoreductase or related 2-oxoacid:ferredoxin oxidoreductase, delta subunit (COG1144; EC 1.2.7.1): LA303_RS10115 (WP_240525209.1, 275 aa)
  2 oxidized [2Fe-2S]-[ferredoxin] + pyruvate + CoA = 2 reduced [2Fe-2S]-[ferredoxin] + acetyl-CoA + CO2 + H(+)
- PflD, Pyruvate-formate lyase (COG1882; EC 2.3.1.54): LA303_RS00535 (WP_240525991.1, 787 aa), LA303_RS03965 (WP_240526638.1, 834 aa)
  formate + acetyl-CoA = pyruvate + CoA
Not found in this genome: AceE (COG2609), PDC1 (COG3961)

Pathway or system: Pyruvate oxidation.
